Organism: Homo sapiens

Predicted complexes listed under this subunit:
- TBC1D4, [this subunit] [hu.MAP3]
- ELFN1, ELFN2, [this subunit] [hu.MAP3]
- TBC1D4, ELFN1, ELFN2, [this subunit] [hu.MAP3]
- TBC1D4, CEP85L, [this subunit], TP53INP1 [hu.MAP3]

Subunit: TBC1D1